Organism: Pseudomonas fildesensis. Proteins placed by automatic annotation (unreviewed entries).

Sub-pathway: S-adenosyl-L-methionine from L-methionine
Step 1 of 1: methionine adenosyltransferase (EC 2.5.1.6). Genes: metK (ACR52_07285, A0A0J8IWA2)
  L-methionine + ATP + H2O = S-adenosyl-L-methionine + phosphate + diphosphate [RHEA:21080]

Pathway: S-adenosyl-L-methionine biosynthesis (amino-acid biosynthesis) in Pseudomonas fildesensis.
